# Coenzyme metabolism > pyridoxalphosphate biosynthesis > pyridoxal 5'-phosphate synthase complex > synthase component

Organism: Cenchrus purpureus
Source: MapMan bin assignment (PLAZA 5.0)

Genes assigned to this bin (5):
- GWHGAORA018533
- GWHGAORA052096
- GWHGAORA043178
- GWHGAORA043197
- GWHGAORA000431

Identifier: 7.7.1.1
Parent bin: Coenzyme metabolism > pyridoxalphosphate biosynthesis > pyridoxal 5'-phosphate synthase complex
